UMP biosynthesis via salvage pathway in Haloechinothrix halophila YIM 93223

Class: Pyrimidine metabolism. Proteins placed by automatic annotation (unreviewed entries).

Sub-pathway: UMP from uracil
Step 1 of 1: uracil phosphoribosyltransferase (EC 2.4.2.9). Genes: AmyhaDRAFT_0007 (W9DLP2)
  UMP + diphosphate = 5-phospho-alpha-D-ribose 1-diphosphate + uracil [RHEA:13017]
